Protein biosynthesis > ribosome biogenesis > large ribosomal subunit (LSU) > LSU processome > pre-60S ribosomal subunit nuclear assembly > assembly factor (NOP16)
Chara braunii, MapMan bin assignment (PLAZA 5.0)

Identifier: 17.1.2.2.1.6
Parent bin: Protein biosynthesis > ribosome biogenesis > large ribosomal subunit (LSU) > LSU processome > pre-60S ribosomal subunit nuclear assembly

Genes assigned to this bin (1):
- CBR_g19096
